Redox homeostasis > ascorbate-based redox regulation > monodehydroascorbate reductase (MDAR)
Oryza alta, MapMan bin assignment (PLAZA 5.0)

Identifier: 10.5.2
Parent bin: Redox homeostasis > ascorbate-based redox regulation

Genes assigned to this bin (12):
GWHGAZTO007790, GWHGAZTO020348, GWHGAZTO020349, GWHGAZTO046731, GWHGAZTO049749, GWHGAZTO052796, GWHGAZTO071984, GWHGAZTO071985, GWHGAZTO085194, GWHGAZTO093563, GWHGAZTO096324, GWHGAZTO099184
